Organism: Ceratobasidium theobromae. Proteins placed by automatic annotation (unreviewed entries).

Other members. Genes: CTheo_1999 (A0A5N5QTL5)

Pathway: oxidative phosphorylation (energy metabolism) in Ceratobasidium theobromae.
